RNA processing > mRNA silencing > miRNA pathway > DCL1-HYL1 miRNA biogenesis complex > component HYL1
Tarenaya hassleriana, MapMan bin assignment (PLAZA 5.0)

Identifier: 16.9.2.1.2
Parent bin: RNA processing > mRNA silencing > miRNA pathway > DCL1-HYL1 miRNA biogenesis complex

Genes assigned to this bin (1):
- THA.LOC104816793
